Riboflavin biosynthesis in Deinococcus geothermalis DSM 11300

Class: Cofactor biosynthesis. Proteins placed by automatic annotation (unreviewed entries).

Sub-pathway: 2-hydroxy-3-oxobutyl phosphate from D-ribulose 5-phosphate
Step 1 of 1: 3,4-dihydroxy-2-butanone-4-phosphate synthase (EC 4.1.99.12); GTP cyclohydrolase II (EC 3.5.4.25). Genes: ribBA (Dgeo_0302, Q1J1M9)
  D-ribulose 5-phosphate = (2S)-2-hydroxy-3-oxobutyl phosphate + formate + H(+) [RHEA:18457]
  GTP + 4 H2O = 2,5-diamino-6-hydroxy-4-(5-phosphoribosylamino)-pyrimidine + formate + 2 phosphate + 3 H(+) [RHEA:23704]

Sub-pathway: 5-amino-6-(D-ribitylamino)uracil from GTP
Step 2 of 4: diaminohydroxyphosphoribosylaminopyrimidine deaminase (EC 3.5.4.26); 5-amino-6-(5-phosphoribosylamino)uracil reductase (EC 1.1.1.193). Genes: Dgeo_0300 (Q1J1N1)
  2,5-diamino-6-hydroxy-4-(5-phosphoribosylamino)-pyrimidine + H2O + H(+) = 5-amino-6-(5-phospho-D-ribosylamino)uracil + NH4(+) [RHEA:21868]
  5-amino-6-(5-phospho-D-ribitylamino)uracil + NADP(+) = 5-amino-6-(5-phospho-D-ribosylamino)uracil + NADPH + H(+) [RHEA:17845]
